Molybdopterin biosynthesis in Cellulomonas fimi ATCC 484

Genome GCF_000212695.1 (Actinomycetota); 9 of 12 orthologous groups present.

- ModA, ABC-type molybdate transport system, periplasmic component (COG0725): CELF_RS20780 (WP_232014314.1, 283 aa)
- ModB, ABC-type molybdate transport system, permease component (COG4149): CELF_RS06300 (WP_041553910.1, 258 aa)
- MoaA, GTP 3',8-cyclase MoaA (COG2896; EC 4.1.99.22): CELF_RS18860 (WP_013772861.1, 367 aa)
  GTP + AH2 + S-adenosyl-L-methionine = (8S)-3',8-cyclo-7,8-dihydroguanosine 5'-triphosphate + 5'-deoxyadenosine + L-methionine + A + H(+)
- MoaC, Molybdenum cofactor biosynthesis enzyme MoaC (COG0315; EC 4.6.1.17): CELF_RS18890 (WP_013772867.1, 158 aa)
  (8S)-3',8-cyclo-7,8-dihydroguanosine 5'-triphosphate = cyclic pyranopterin phosphate + diphosphate
- MoaE, Molybdopterin synthase catalytic subunit MoaE (COG0314; EC 2.8.1.12): CELF_RS18855 (WP_013772860.1, 140 aa)
  2 [molybdopterin-synthase sulfur-carrier protein]-C-terminal-Gly-aminoethanethioate + cyclic pyranopterin phosphate + H2O = molybdopterin + 2 [molybdopterin-synthase sulfur-carrier protein]-C-terminal Gly-Gly + 2 H(+)
- MobA, Molybdopterin-guanine dinucleotide biosynthesis protein A (COG0746; EC 2.7.7.77): CELF_RS18885 (WP_013772866.1, 226 aa)
  Mo-molybdopterin + GTP + H(+) = Mo-molybdopterin guanine dinucleotide + diphosphate
- ThiF, Molybdopterin biosynthesis adenylyltransferase (COG0476; EC 2.7.7.80): CELF_RS01730 (WP_013769523.1, 376 aa), CELF_RS15875 (WP_013772286.1, 380 aa), CELF_RS18900 (WP_013772869.1, 407 aa)
  [molybdopterin-synthase sulfur-carrier protein]-C-terminal Gly-Gly + ATP + H(+) = [molybdopterin-synthase sulfur-carrier protein]-C-terminal Gly-Gly-AMP + diphosphate
- MoeA, Molybdopterin Mo-transferase (COG0303; EC 2.10.1.1): CELF_RS15590 (WP_013772231.1, 412 aa), CELF_RS18895 (WP_013772868.1, 436 aa)
  adenylyl-molybdopterin + molybdate = Mo-molybdopterin + AMP + H(+)
- MoaB, Molybdopterin adenylyltransferase MoaB/MogA (COG0521; EC 2.7.7.75): CELF_RS18850 (WP_013772859.1, 165 aa)
  molybdopterin + ATP + H(+) = adenylyl-molybdopterin + diphosphate
Not found in this genome: ModC (COG4148), MoaD (COG1977), MobB (COG1763)
